L-proline degradation I in Paragemmobacter aquarius
Subsystem of Gemmobacter-aquarius (paromita98/RECONSTRUCTION-OF-GENOME-SCALE-METABOLIC-MODEL), a genome-scale metabolic model of Paragemmobacter aquarius. It holds 8 reactions and 3 genes.

reaction | equation | compartment | EC | gene rule | PMID
rxn00183_c0: L-Glutamate 5-semialdehyde:NAD+ oxidoreductase | H2O + NAD + L-Glutamate5-semialdehyde => 2 H+ + NADH + L-Glutamate | cytosol | 1.2.1.88, 1.5.1.12 | NZ_CP028918_1_2453730_2452324 or NZ_CP028918_1_2481085_2477912 or NZ_CP028918_1_3376323_3377738 | -
rxn02374_c0: L-glutamate 5-semialdehyde dehydratase (spontaneous) | L-Glutamate5-semialdehyde => H2O + H+ + 1-Pyrroline-5-carboxylate | cytosol | - | - | -
rxn00503_c0: (S)-1-pyrroline-5-carboxylate:NAD+ oxidoreductase | 2 H2O + NAD + 1-Pyrroline-5-carboxylate => H+ + NADH + L-Glutamate | cytosol | 1.2.1.88, 1.5.1.12 | NZ_CP028918_1_2453730_2452324 or NZ_CP028918_1_2481085_2477912 or NZ_CP028918_1_3376323_3377738 | -
rxn00504_c0: (S)-1-pyrroline-5-carboxylate:NADP+ oxidoreductase | 2 H2O + NADP + 1-Pyrroline-5-carboxylate => H+ + L-Glutamate + NADPH | cytosol | 1.2.1.88, 1.5.1.12 | NZ_CP028918_1_2453730_2452324 or NZ_CP028918_1_2481085_2477912 or NZ_CP028918_1_3376323_3377738 | -
rxn03071_c0: L-1-Pyrroline-3-hydroxy-5-carboxylate:NAD+ oxidoreductase | 2 H2O + NAD + 3-Hydroxy-L-1-pyrroline-5-carboxylate <=> H+ + NADH + 4-Hydroxy-L-glutamate | cytosol | 1.2.1.88, 1.5.1.12 | NZ_CP028918_1_2453730_2452324 or NZ_CP028918_1_2481085_2477912 or NZ_CP028918_1_3376323_3377738 | -
rxn03072_c0: L-1-Pyrroline-3-hydroxy-5-carboxylate:NADP+ oxidoreductase | 2 H2O + NADP + 3-Hydroxy-L-1-pyrroline-5-carboxylate <=> H+ + NADPH + 4-Hydroxy-L-glutamate | cytosol | 1.2.1.88, 1.5.1.12 | NZ_CP028918_1_2453730_2452324 or NZ_CP028918_1_2481085_2477912 or NZ_CP028918_1_3376323_3377738 | -
rxn03424_c0: L-erythro-4-Hydroxyglutamate:NAD+ oxidoreductase | 2 H+ + NADH + 4-Hydroxy-L-glutamate <=> H2O + NAD + L-4-Hydroxyglutamatesemialdehyde | cytosol | 1.5.5.2 | NZ_CP028918_1_2453730_2452324 or NZ_CP028918_1_2481085_2477912 or NZ_CP028918_1_3376323_3377738 | -
rxn13741_c0: proline oxidase | L-Proline + Ubiquinone-8 => H+ + 1-Pyrroline-5-carboxylate + Ubiquinol-8 | cytosol | 1.5.5.2 | NZ_CP028918_1_2481085_2477912 | -